EMBL GEMs Aeromonas schubertii WL1483: Membrane Lipid Metabolism
Organism: Aeromonas schubertii WL1483
56 reactions and 29 genes.
The model file names no subsystems; reactions are grouped by the subsystem or pathway that their identifiers have in BiGG, VMH, KEGG or MetaCyc, so a group may be only a fragment of its pathway.

reaction | equation | compartment | EC | gene rule | PMID
Acyl-CoA dehydrogenase (butanoyl-CoA) | Butanoyl-CoA + FAD <-> Crotonoyl-CoA + FADH2 | cytosol | 1.3.99.3 | WP_060586718.1 or WP_060586809.1 or WP_060586831.1 | -
3-hydroxyacyl-CoA dehydratase (3-hydroxybutanoyl-CoA) | (S)-3-Hydroxybutanoyl-CoA <-> Crotonoyl-CoA + H2O | cytosol | 4.2.1.55 | WP_060583285.1 or WP_060585853.1 or WP_060586858.1 | -
Acyl-CoA dehydrogenase (hexanoyl-CoA) | FAD + Hexanoyl-CoA (n-C6:0CoA) <-> FADH2 + Trans-Hex-2-enoyl-CoA | cytosol | 1.3.99.3 | WP_060586718.1 or WP_060586809.1 or WP_060586831.1 | -
3-hydroxyacyl-CoA dehydratase (3-hydroxyhexanoyl-CoA) | (S)-3-Hydroxyhexanoyl-CoA <-> H2O + Trans-Hex-2-enoyl-CoA | cytosol | 4.2.1.74 | WP_050666017.1 or WP_060583285.1 or WP_060585853.1 or WP_060586858.1 | -
Acyl-CoA dehydrogenase (octanoyl-CoA) | FAD + Octanoyl-CoA (n-C8:0CoA) <-> FADH2 + Trans-Oct-2-enoyl-CoA | cytosol | 1.3.99.3 | WP_060586809.1 or WP_060586831.1 | -
3-hydroxyacyl-CoA dehydratase (3-hydroxyoctanoyl-CoA) | (S)-3-Hydroxyoctanoyl-CoA <-> H2O + Trans-Oct-2-enoyl-CoA | cytosol | 4.2.1.74 | WP_050666017.1 or WP_060583285.1 or WP_060585853.1 or WP_060586858.1 | -
Acyl-CoA dehydrogenase (dodecanoyl-CoA) | Dodecanoyl-CoA (n-C12:0CoA) + FAD -> Trans-Dodec-2-enoyl-CoA + FADH2 | cytosol | 1.3.99.3 | WP_060586809.1 or WP_060586831.1 | -
3-hydroxyacyl-CoA dehydratase (3-hydroxydodecanoyl-CoA) | (S)-3-Hydroxydodecanoyl-CoA <-> Trans-Dodec-2-enoyl-CoA + H2O | cytosol | 4.2.1.74 | WP_060583285.1 or WP_060585853.1 or WP_060586858.1 | -
Acyl-CoA dehydrogenase (tetradecanoyl-CoA) | FAD + Tetradecanoyl-CoA (n-C14:0CoA) <-> FADH2 + Trans-Tetradec-2-enoyl-CoA | cytosol | 1.3.99.3 | WP_060586809.1 or WP_060586831.1 | -
3-cis-2-trans-enoyl-CoA isomerase | Tetradecenoyl-CoA (n-C14:1CoA) <-> Trans-Tetradec-2-enoyl-CoA | cytosol | 5.3.3.8 | WP_060583285.1 or WP_060586858.1 or WP_060587247.1 | -
3-hydroxyacyl-CoA dehydratase (3-hydroxytetradecanoyl-CoA) | (S)-3-Hydroxytetradecanoyl-CoA <-> H2O + Trans-Tetradec-2-enoyl-CoA | cytosol | 4.2.1.74 | WP_050666017.1 or WP_060583285.1 or WP_060585853.1 or WP_060586858.1 | -
Acyl-CoA dehydrogenase (octadecanoyl-CoA) | FAD + Stearoyl-CoA (n-C18:0CoA) <-> FADH2 + Trans-Octadec-2-enoyl-CoA | cytosol | - | WP_060586809.1 | -
3-cis-2-trans-enoyl-CoA isomerase | Octadecenoyl-CoA (n-C18:1CoA) <-> Trans-Octadec-2-enoyl-CoA | cytosol | 5.3.3.8 | WP_060583285.1 or WP_060586858.1 or WP_060587247.1 | -
3-hydroxyacyl-CoA dehydratase (3-hydroxyoctadecanoyl-CoA) | (S)-3-Hydroxyoctadecanoyl-CoA <-> H2O + Trans-Octadec-2-enoyl-CoA | cytosol | 4.2.1.134 | WP_060583285.1 or WP_060585853.1 or WP_060586858.1 | -
3-cis-2-trans-enoyl-CoA isomerase | Hexadecenoyl-CoA (n-C16:1CoA) <-> Trans-Hexadec-2-enoyl-CoA | cytosol | 5.3.3.8 | WP_060583285.1 or WP_060586858.1 or WP_060587247.1 | -
Acyl-CoA dehydrogenase (hexadecanoyl-CoA) | FAD + Palmitoyl-CoA (n-C16:0CoA) <-> FADH2 + Trans-Hexadec-2-enoyl-CoA | cytosol | 1.3.99.3 | WP_060586809.1 or WP_060586831.1 | -
3-hydroxyacyl-CoA dehydratase (3-hydroxyhexadecanoyl-CoA) | (S)-3-Hydroxyhexadecanoyl-CoA <-> H2O + Trans-Hexadec-2-enoyl-CoA | cytosol | 4.2.1.74 | WP_050666017.1 or WP_060583285.1 or WP_060585853.1 or WP_060586858.1 | -
Acetyl-CoA C-acetyltransferase | 2 Acetyl-CoA <-> Acetoacetyl-CoA + CoA | cytosol | 2.3.1.9 | WP_060583283.1 or WP_060585851.1 | -
3-hydroxyacyl-CoA dehydrogenase (acetoacetyl-CoA) | Acetoacetyl-CoA + H+ + NADH <-> (S)-3-Hydroxybutanoyl-CoA + NAD+ | cytosol | 1.1.1.35 | WP_060583285.1 or WP_060585853.1 | -
3-hydroxyacyl-CoA dehydrogenase (acetoacetyl-CoA) | (S)-3-Hydroxybutanoyl-CoA + NAD+ -> Acetoacetyl-CoA + H+ + NADH | cytosol | 1.1.1.35 | WP_060583285.1 or WP_060585853.1 or WP_060587247.1 | -
3-ketoacyl-CoA thiolase | Acetoacetyl-CoA + CoA -> 2 Acetyl-CoA | cytosol | 2.3.1.9 | WP_060583283.1 or WP_060585851.1 or WP_060586281.1 | -
Acetyl-CoA C-acyltransferase (butanoyl-CoA) (r) | Acetyl-CoA + Butanoyl-CoA <-> 3-Oxohexanoyl-CoA + CoA | cytosol | 2.3.1.9 | WP_060583283.1 or WP_060585851.1 | -
3-hydroxyacyl-CoA dehydrogenase (3-oxohexanoyl-CoA) | 3-Oxohexanoyl-CoA + H+ + NADH <-> (S)-3-Hydroxyhexanoyl-CoA + NAD+ | cytosol | 1.1.1.35 | WP_060583285.1 or WP_060585853.1 | -
3-hydroxyacyl-CoA dehydrogenase (3-oxohexanoyl-CoA) | (S)-3-Hydroxyhexanoyl-CoA + NAD+ -> 3-Oxohexanoyl-CoA + H+ + NADH | cytosol | 1.1.1.35 | WP_060583285.1 or WP_060585853.1 or WP_060587247.1 | -
Acetyl-CoA C-acyltransferase (hexanoyl-CoA) (r) | Acetyl-CoA + Hexanoyl-CoA (n-C6:0CoA) <-> 3-Oxooctanoyl-CoA + CoA | cytosol | 2.3.1.9 | WP_060583283.1 or WP_060585851.1 | -
3-hydroxyacyl-CoA dehydrogenase (3-oxooctanoyl-CoA) | 3-Oxooctanoyl-CoA + H+ + NADH <-> (S)-3-Hydroxyoctanoyl-CoA + NAD+ | cytosol | 1.1.1.35 | WP_060583285.1 or WP_060585853.1 | -
3-hydroxyacyl-CoA dehydrogenase (3-oxooctanoyl-CoA) | (S)-3-Hydroxyoctanoyl-CoA + NAD+ -> 3-Oxooctanoyl-CoA + H+ + NADH | cytosol | 1.1.1.35 | WP_060583285.1 or WP_060585853.1 or WP_060587247.1 | -
Acetyl-CoA C-acyltransferase (octanoyl-CoA) (r) | Acetyl-CoA + Octanoyl-CoA (n-C8:0CoA) <-> 3-Oxodecanoyl-CoA + CoA | cytosol | 2.3.1.9 | WP_060583283.1 or WP_060585851.1 | -
3-hydroxyacyl-CoA dehydrogenase (3-oxodecanoyl-CoA) | 3-Oxodecanoyl-CoA + H+ + NADH <-> (S)-3-Hydroxydecanoyl-CoA + NAD+ | cytosol | 1.1.1.35 | WP_060583285.1 or WP_060585853.1 | -
3-hydroxyacyl-CoA dehydratase (3-hydroxydecanoyl-CoA) | (S)-3-Hydroxydecanoyl-CoA <-> Trans-Dec-2-enoyl-CoA + H2O | cytosol | 4.2.1.74 | WP_050666017.1 or WP_060583285.1 or WP_060585853.1 or WP_060586858.1 | -
Acyl-CoA dehydrogenase (decanoyl-CoA) | Decanoyl-CoA (n-C10:0CoA) + FAD <-> Trans-Dec-2-enoyl-CoA + FADH2 | cytosol | 1.3.99.3 | WP_060586809.1 or WP_060586831.1 | -
3-hydroxyacyl-CoA dehydrogenase (3-oxodecanoyl-CoA) | (S)-3-Hydroxydecanoyl-CoA + NAD+ -> 3-Oxodecanoyl-CoA + H+ + NADH | cytosol | 1.1.1.35 | WP_060583285.1 or WP_060585853.1 or WP_060587247.1 | -
Acetyl-CoA C-acyltransferase (dodecanoyl-CoA) (r) | Acetyl-CoA + Dodecanoyl-CoA (n-C12:0CoA) <-> 3-Oxotetradecanoyl-CoA + CoA | cytosol | 2.3.1.9 | WP_060583283.1 or WP_060585851.1 | -
3-hydroxyacyl-CoA dehydrogenase (3-oxotetradecanoyl-CoA) | 3-Oxotetradecanoyl-CoA + H+ + NADH <-> (S)-3-Hydroxytetradecanoyl-CoA + NAD+ | cytosol | 1.1.1.35 | WP_060583285.1 or WP_060585853.1 | -
3-hydroxyacyl-CoA dehydrogenase (3-oxotetradecanoyl-CoA) | (S)-3-Hydroxytetradecanoyl-CoA + NAD+ -> 3-Oxotetradecanoyl-CoA + H+ + NADH | cytosol | 1.1.1.35 | WP_060583285.1 or WP_060585853.1 or WP_060587247.1 | -
Acetyl-CoA C-acyltransferase (tetradecanoyl-CoA) (r) | Acetyl-CoA + Tetradecanoyl-CoA (n-C14:0CoA) <-> 3-Oxohexadecanoyl-CoA + CoA | cytosol | 2.3.1.9 | WP_060583283.1 or WP_060585851.1 | -
3-hydroxyacyl-CoA dehydrogenase (3-oxohexadecanoyl-CoA) | 3-Oxohexadecanoyl-CoA + H+ + NADH <-> (S)-3-Hydroxyhexadecanoyl-CoA + NAD+ | cytosol | 1.1.1.35 | WP_060583285.1 or WP_060585853.1 | -
3-hydroxyacyl-CoA dehydrogenase (3-oxohexadecanoyl-CoA) | (S)-3-Hydroxyhexadecanoyl-CoA + NAD+ -> 3-Oxohexadecanoyl-CoA + H+ + NADH | cytosol | 1.1.1.35 | WP_060583285.1 or WP_060585853.1 or WP_060587247.1 | -
Acetyl-CoA acyltransferase (hexadecanoyl-CoA), (r) | 3-Oxooctadecanoyl-CoA + CoA <-> Acetyl-CoA + Palmitoyl-CoA (n-C16:0CoA) | cytosol | - | WP_060583283.1 or WP_060585851.1 | -
Acetyl-CoA carboxylase | Acetyl-CoA + ATP + Bicarbonate -> ADP + H+ + Malonyl-CoA + Phosphate | cytosol | 6.4.1.2 | WP_050665541.1 and WP_050666917.1 and WP_060586987.1 and WP_060586990.1 | -
Malonyl-CoA-ACP transacylase | Acyl carrier protein + Malonyl-CoA <-> CoA + Malonyl-[acyl-carrier protein] | cytosol | 2.3.1.86 | WP_060586088.1 or (WP_005352645.1 and WP_060586088.1) | -
Fatty acid biosynthesis (n-C16:0) | Acetoacetyl-ACP + 20 H+ + 6 Malonyl-[acyl-carrier protein] + 14 NADPH -> 6 Acyl carrier protein + 6 CO2 + 7 H2O + 14 NADP+ + Palmitoyl-ACP (n-C16:0ACP) | cytosol | - | - | -
Acetyl-CoA ACP transacylase | Acyl carrier protein + Acetyl-CoA <-> Acetyl-ACP + CoA | cytosol | 2.3.1.86 | WP_050665103.1 or WP_060584517.1 or WP_060586051.1 or WP_060586086.1 or WP_060587187.1 or WP_060587190.1 or (WP_005352645.1 and WP_060586086.1) | -
Beta-ketoacyl-ACP synthase | Acetyl-ACP + H+ + Malonyl-[acyl-carrier protein] -> Acyl carrier protein + Acetoacetyl-ACP + CO2 | cytosol | 2.3.1.86 | WP_050665103.1 or WP_060584517.1 or WP_060586051.1 or WP_060586090.1 or WP_060587187.1 or WP_060587190.1 | -
Phosphatidic acid synthase (Ecoli) | Glycerol 3-phosphate + 0.14 Cis-hexadec-9-enoyl-[acyl-carrier protein] (n-C16:1) + 0.04 Myristoyl-ACP (n-C14:0ACP) + Cis-octadec-11-enoyl-[acyl-carrier protein] (n-C18:1) + 0.72 Palmitoyl-ACP (n-C16:0ACP) + 0.1 Cis-tetradec-7-enoyl-[acyl-carrier protein] (n-C14:1) -> 2 Acyl carrier protein + 0.02 Phosphatidate (E.coli) | cytosol | - | - | -
CDP-Diacylglycerol synthetase (Ecoli) | CTP + H+ + 0.02 Phosphatidate (E.coli) <-> Diphosphate + 0.02 CDPdiacylglycerol (E coli) | cytosol | - | WP_050666907.1 | -
Phosphatidylglycerol synthase (Ecoli) | Glycerol 3-phosphate + 0.02 CDPdiacylglycerol (E coli) <-> CMP + H+ + 0.02 Phosphatidylglycerophosphate (Ecoli) | cytosol | - | WP_005354108.1 | -
Phosphatidylglycerol phosphate phosphatase (Ecoli) | H2O + 0.02 Phosphatidylglycerophosphate (Ecoli) -> Phosphate + 0.02 Phosphatidylglycerol (Ecoli) | cytosol | 3.1.3.27 | WP_050665831.1 or WP_060586513.1 | -
Beta-ketoacyl-ACP synthase (2) | Acetyl-CoA + H+ + Malonyl-[acyl-carrier protein] -> Acetoacetyl-ACP + CO2 + CoA | cytosol | 2.3.1.180 | WP_050665103.1 or WP_060584517.1 or WP_060586086.1 or WP_060587187.1 or WP_060587190.1 | -
3-hydroxy-myristoyl-ACP synthesis | Dodecanoyl-ACP (n-C12:0ACP) + 2 H+ + Malonyl-[acyl-carrier protein] + NADPH -> (R)-3-Hydroxytetradecanoyl-[acyl-carrier protein] + Acyl carrier protein + CO2 + NADP+ | cytosol | - | (WP_050664845.1 and WP_060586051.1) or (WP_050664845.1 and WP_060586090.1) | -
Malonyl-ACP decarboxylase | H+ + Malonyl-[acyl-carrier protein] -> Acetyl-ACP + CO2 | cytosol | 4.1.1.87 | WP_050665103.1 or WP_060584517.1 or WP_060586051.1 or WP_060587187.1 or WP_060587190.1 | -
Acetyl-CoA C-acyltransferase (decanoyl-CoA) (r) | 3-Oxododecanoyl-CoA + CoA -> Acetyl-CoA + Decanoyl-CoA (n-C10:0CoA) | cytosol | 2.3.1.9 | WP_060583283.1 or WP_060585851.1 | -
3-hydroxyacyl-CoA dehydrogenase (3-oxododecanoyl-CoA) | 3-Oxododecanoyl-CoA + H+ + NADH <-> (S)-3-Hydroxydodecanoyl-CoA + NAD+ | cytosol | 1.1.1.35 | WP_060583285.1 or WP_060585853.1 | -
3-hydroxyacyl-CoA dehydrogenase (3-oxododecanoyl-CoA) | (S)-3-Hydroxydodecanoyl-CoA + NAD+ -> 3-Oxododecanoyl-CoA + H+ + NADH | cytosol | 1.1.1.35 | WP_060583285.1 or WP_060585853.1 or WP_060587247.1 | -
3-hydroxyacyl-CoA dehydrogenase (3-oxooctadecanoyl-CoA), peroxisomal | 3-Oxooctadecanoyl-CoA + H+ + NADH <-> (S)-3-Hydroxyoctadecanoyl-CoA + NAD+ | cytosol | 1.1.1.35 | WP_060583285.1 or WP_060585853.1 | -
3-hydroxyacyl-CoA dehydrogenase (3-oxooctadecanoyl-CoA) | (S)-3-Hydroxyoctadecanoyl-CoA + NAD+ -> 3-Oxooctadecanoyl-CoA + H+ + NADH | cytosol | 1.1.1.35 | WP_060583285.1 or WP_060585853.1 or WP_060587247.1 | -

Genes: WP_060583283.1, WP_060585851.1, WP_050665541.1, WP_050666917.1, WP_060586987.1, WP_060586990.1, WP_060586718.1, WP_060586809.1, WP_060586831.1, WP_050665103.1, WP_060584517.1, WP_060586051.1, WP_060586086.1, WP_060587187.1, WP_060587190.1, WP_005352645.1, WP_060583285.1, WP_060586858.1, WP_060587247.1, WP_050666907.1, WP_060585853.1, WP_050666017.1, WP_060586090.1, WP_050664845.1, WP_060586281.1, WP_060586088.1, WP_050665831.1, WP_060586513.1, WP_005354108.1